Organism: Amaranthus hypochondriacus
Source: AhypochondriacusCyc enzyme list, placed on PMN pathways by enzyme name (computationally predicted pathway/genome database)

Steps:
1. ATP + UTP + L-glutamine + H2O => 2 H+ + ADP + phosphate + CTP + L-glutamate (EC 6.3.4.2)
   enzyme: CTP synthetase, encoded by AH017859, AH017711, AH002549
2. 2 H2O + CTP => 2 H+ + 2 phosphate + CMP (EC 3.6.1.5)
   no enzyme is linked to this step in the database
3. 2 H2O + UTP => 2 H+ + 2 phosphate + UMP (EC 3.6.1.5)
   no enzyme is linked to this step in the database

Genes (3): AH017859, AH017711, AH002549

Pathway name: UTP and CTP dephosphorylation II

Identifier: PWY-7177
Synonyms: pyrimidine nucleotides dephosphorylation
Pathway class: UTP and CTP Dephosphorylation
Evidence in the reference record: computational

Summary (from the reference record of this pathway):
The key enzyme of this pathway is apyrase (EC 3.6.1.5, apyrase). Apyrases are active against both di- and triphosphate nucleotides (NDPs and NTPs) and hydrolyze NTPs to nucleotide monophosphates (NMPs) in two distinct successive phosphate-releasing steps, with NDPs as intermediates. They are widely distributed in eukaryotic cells from yeast [PMID 10409709] to mammals [PMID 9556635], but similar enzymes have also been reported in bacteria [PMID 15576788]. They differ from ATPases, which specifically hydrolyze ATP, by hydrolyzing both ATP and ADP (although the relative rates of ATP and ADP hydrolysis differ depending on the species) [PMID 8611638]. Apyrases can be divided into ecto-apyrases, in which the catalytic domain is outside the cell [PMID 7721538], and endo-apyrases, with the catalytic site inside the cell [PMID 8611638]. Ecto-apyrases participate in neurotransmission, blood platelet aggregation, and pressure regulation. Endo-apyrases are involved in protein glycosylation and sugar level control and in regulation of membrane integrity. Apyrases are well studied in lower [PMID 8703025, 10409709, 12686557] and higher eukaryotes [PMID 9364474, 11985621, 15122917, 16752921], and less so in plants [PMID 8579614, 17434987]. They appear to be absent from bacteria and archaea. Apyrases are involved in many functions, and the pathway may be utilized in different capacities depending on specific cases. One case that has been studied involves protein and lipid glycosylation within the Golgi apparatus. NDP-sugars are synthesized in the cytosol and translocated into the Golgi lumen via specific membrane carriers. After transfer of sugar residues to proteins and lipids by galactosyltransferases, the resulting NDPs is likely hydrolyzed by the apyrases to NMPs. In this way, the NDPs, which are highly inhibitory to galactosyltransferases, do not accumulate in the lumen of the Golgi apparatus. The NMPs then exit the Golgi lumen by exchange with new cytosolic NDP-sugars via an anti-porter [PMID 9204706, 10409709].
